LOC107816084 targets
Nicotiana tabacum, PlantRegMap

Genes with the motif in their promoter (912):
LOC107759016, LOC107759076, LOC107759188, LOC107759198, LOC107759241, LOC107759252, LOC107759487, LOC107759554, LOC107759565, LOC107759631, LOC107759664, LOC107759907, LOC107759958, LOC107759962, LOC107760192, LOC107760351, LOC107760415, LOC107760497, LOC107760901, LOC107760909, LOC107760915, LOC107761048, LOC107761057, LOC107761078, LOC107761225,
LOC107761277, LOC107761369, LOC107761601, LOC107761666, LOC107761719, LOC107761803, LOC107761805, LOC107761826, LOC107762112, LOC107762174, LOC107762310, LOC107762333, LOC107762454, LOC107762505, LOC107762548, LOC107762605, LOC107762772, LOC107762801, LOC107762842, LOC107762940, LOC107762957, LOC107763255, LOC107763398, LOC107763418, LOC107763419,
LOC107763502, LOC107763594, LOC107763670, LOC107763688, LOC107763805, LOC107763837, LOC107763905, LOC107763955, LOC107763989, LOC107764008, LOC107764092, LOC107764110, LOC107764242, LOC107764506, LOC107764553, LOC107764693, LOC107764723, LOC107764772, LOC107764871, LOC107765142, LOC107765250, LOC107765336, LOC107765337, LOC107765514, LOC107765598,
LOC107765604, LOC107765606, LOC107765930, LOC107765950, LOC107766044, LOC107766277, LOC107766280, LOC107766442, LOC107766471, LOC107766572, LOC107766586, LOC107766671, LOC107766722, LOC107766855, LOC107766881, LOC107766914, LOC107767209, LOC107767213, LOC107767263, LOC107767278, LOC107767297, LOC107767618, LOC107767678, LOC107767807, LOC107767833,
LOC107767835, LOC107767846, LOC107767877, LOC107767913, LOC107767917, LOC107767928, LOC107768323, LOC107768327, LOC107768433, LOC107768605, LOC107768708, LOC107768738, LOC107768764, LOC107768769, LOC107768776, LOC107768830, LOC107768867, LOC107768980, LOC107768982, LOC107769188, LOC107769282, LOC107769402, LOC107769413, LOC107769566, LOC107769658,
LOC107769702, LOC107769717, LOC107769857, LOC107769858, LOC107770006, LOC107770206, LOC107770264, LOC107770342, LOC107770454, LOC107770477, LOC107770635, LOC107770660, LOC107770789, LOC107770874, LOC107771169, LOC107771262, LOC107771358, LOC107771360, LOC107771402, LOC107771419, LOC107771525, LOC107771616, LOC107771635, LOC107771690, LOC107771709,
LOC107771767, LOC107771854, LOC107771880, LOC107772007, LOC107772009, LOC107772033, LOC107772129, LOC107772355, LOC107772404, LOC107772447, LOC107772465, LOC107772673, LOC107772686, LOC107772742, LOC107772896, LOC107773360, LOC107773386, LOC107773804, LOC107774173, LOC107774214, LOC107774376, LOC107774578, LOC107774595, LOC107774609, LOC107774615,
LOC107774704, LOC107774725, LOC107774830, LOC107774843, LOC107774900, LOC107774913, LOC107774970, LOC107774993, LOC107775153, LOC107775205, LOC107775239, LOC107775246, LOC107775297, LOC107775334, LOC107775418, LOC107775513, LOC107775536, LOC107775737, LOC107775837, LOC107776071, LOC107776107, LOC107776252, LOC107776337, LOC107776417, LOC107776609,
LOC107776664, LOC107776704, LOC107776776, LOC107776781, LOC107776883, LOC107776943, LOC107777137, LOC107777253, LOC107777264, LOC107777341, LOC107777430, LOC107777435, LOC107777480, LOC107777520, LOC107777610, LOC107777688, LOC107777711, LOC107777732, LOC107777779, LOC107777868, LOC107777917, LOC107777933, LOC107777942, LOC107778214, LOC107778262,
LOC107778436, LOC107778464, LOC107778534, LOC107778560, LOC107778930, LOC107779030, LOC107779286, LOC107779301, LOC107779363, LOC107779458, LOC107779529, LOC107779538, LOC107779587, LOC107779745, LOC107779779, LOC107779918, LOC107780023, LOC107780232, LOC107780280, LOC107780282, LOC107780286, LOC107780359, LOC107780589, LOC107780622, LOC107780798,
LOC107780864, LOC107780867, LOC107781047, LOC107781105, LOC107781122, LOC107781138, LOC107781159, LOC107781367, LOC107781558, LOC107781620, LOC107781627, LOC107781643, LOC107781673, LOC107781696, LOC107781785, LOC107781921, LOC107781926, LOC107781972, LOC107782155, LOC107782165, LOC107782236, LOC107782248, LOC107782268, LOC107782337, LOC107782391,
LOC107782521, LOC107782529, LOC107782728, LOC107782825, LOC107782897, LOC107782987, LOC107783019, LOC107783070, LOC107783173, LOC107783244, LOC107783245, LOC107783476, LOC107783539, LOC107783593, LOC107783664, LOC107783741, LOC107783934, LOC107784069, LOC107784301, LOC107784474, LOC107784662, LOC107784830, LOC107784835, LOC107784910, LOC107785024,
LOC107785028, LOC107785034, LOC107785097, LOC107785112, LOC107785140, LOC107785153, LOC107785266, LOC107785267, LOC107785268, LOC107785359, LOC107785412, LOC107785442, LOC107785448, LOC107785524, LOC107785535, LOC107785573, LOC107785575, LOC107785647, LOC107785724, LOC107785757, LOC107785924, LOC107786005, LOC107786045, LOC107786151, LOC107786158,
LOC107786436, LOC107786444, LOC107786462, LOC107786526, LOC107786581, LOC107786631, LOC107786632, LOC107786788, LOC107786817, LOC107786846, LOC107787080, LOC107787222, LOC107787226, LOC107787331, LOC107787369, LOC107787370, LOC107787540, LOC107787560, LOC107787664, LOC107787736, LOC107787746, LOC107787833, LOC107788023, LOC107788081, LOC107788252,
LOC107788360, LOC107788512, LOC107788590, LOC107788654, LOC107788731, LOC107788796, LOC107788972, LOC107789077, LOC107789136, LOC107789166, LOC107789202, LOC107789266, LOC107789292, LOC107789406, LOC107789596, LOC107789840, LOC107789863, LOC107789931, LOC107790078, LOC107790155, LOC107790300, LOC107790366, LOC107790405, LOC107790490, LOC107790615,
LOC107790695, LOC107790871, LOC107790958, LOC107791021, LOC107791074, LOC107791112, LOC107791156, LOC107791182, LOC107791203, LOC107791305, LOC107791442, LOC107791477, LOC107791615, LOC107791827, LOC107791880, LOC107791981, LOC107792002, LOC107792096, LOC107792145, LOC107792153, LOC107792286, LOC107792302, LOC107792439, LOC107792491, LOC107792498,
LOC107792561, LOC107792621, LOC107793008, LOC107793044, LOC107793243, LOC107793385, LOC107793745, LOC107793830, LOC107793845, LOC107793847, LOC107793895, LOC107793909, LOC107793911, LOC107793982, LOC107794057, LOC107794071, LOC107794086, LOC107794098, LOC107794128, LOC107794232, LOC107794333, LOC107794456, LOC107794809, LOC107794872, LOC107795083,
LOC107795227, LOC107795300, LOC107795462, LOC107795513, LOC107795565, LOC107795674, LOC107795682, LOC107795750, LOC107795963, LOC107795987, LOC107796089, LOC107796124, LOC107796126, LOC107796263, LOC107796366, LOC107796433, LOC107796451, LOC107796827, LOC107796901, LOC107796937, LOC107796972, LOC107797083, LOC107797099, LOC107797134, LOC107797167,
LOC107797254, LOC107797403, LOC107797529, LOC107797569, LOC107797572, LOC107797598, LOC107797743, LOC107797797, LOC107797818, LOC107797997, LOC107798003, LOC107798009, LOC107798140, LOC107798147, LOC107798178, LOC107798273, LOC107798290, LOC107798541, LOC107798568, LOC107798595, LOC107798650, LOC107798695, LOC107798783, LOC107798833, LOC107798988,
LOC107799055, LOC107799319, LOC107799417, LOC107799420, LOC107799499, LOC107799554, LOC107799826, LOC107799869, LOC107799887, LOC107799990, LOC107800107, LOC107800136, LOC107800218, LOC107800292, LOC107800299, LOC107800317, LOC107800602, LOC107800632, LOC107800658, LOC107800803, LOC107800806, LOC107800821, LOC107800834, LOC107800878, LOC107800906,
LOC107800962, LOC107800993, LOC107801069, LOC107801095, LOC107801101, LOC107801462, LOC107801494, LOC107801655, LOC107801782, LOC107801902, LOC107801923, LOC107801970, LOC107801974, LOC107801981, LOC107802001, LOC107802141, LOC107802178, LOC107802214, LOC107802386, LOC107802445, LOC107802576, LOC107802579, LOC107802775, LOC107802882, LOC107803018,
LOC107803041, LOC107803154, LOC107803362, LOC107803699, LOC107803814, LOC107803816, LOC107803891, LOC107803940, LOC107803969, LOC107803992, LOC107804031, LOC107804039, LOC107804185, LOC107804269, LOC107804342, LOC107804558, LOC107804591, LOC107804626, LOC107804632, LOC107804646, LOC107804700, LOC107804747, LOC107804815, LOC107805207, LOC107805324,
LOC107805618, LOC107805706, LOC107805751, LOC107805847, LOC107805959, LOC107806018, LOC107806136, LOC107806161, LOC107806183, LOC107806228, LOC107806315, LOC107806337, LOC107806435, LOC107806467, LOC107806481, LOC107807025, LOC107807218, LOC107807269, LOC107807297, LOC107807357, LOC107807420, LOC107807476, LOC107807516, LOC107807549, LOC107807689,
LOC107807797, LOC107807870, LOC107807881, LOC107808039, LOC107808138, LOC107808297, LOC107808473, LOC107808475, LOC107808594, LOC107808705, LOC107808739, LOC107808958, LOC107809037, LOC107809111, LOC107809142, LOC107809187, LOC107809522, LOC107809692, LOC107809717, LOC107809993, LOC107809999, LOC107810018, LOC107810062, LOC107810132, LOC107810148,
LOC107810224, LOC107810339, LOC107810420, LOC107810465, LOC107810481, LOC107810536, LOC107810661, LOC107810726, LOC107810778, LOC107810782, LOC107810823, LOC107810952, LOC107810975, LOC107810992, LOC107811181, LOC107811184, LOC107811382, LOC107811471, LOC107811742, LOC107811744, LOC107811780, LOC107811785, LOC107811795, LOC107811815, LOC107811825,
LOC107811886, LOC107811977, LOC107812025, LOC107812076, LOC107812157, LOC107812260, LOC107812351, LOC107812354, LOC107812426, LOC107812550, LOC107813079, LOC107813154, LOC107813188, LOC107813246, LOC107813299, LOC107813473, LOC107813595, LOC107813699, LOC107813783, LOC107813840, LOC107813920, LOC107813936, LOC107813948, LOC107814009, LOC107814010,
LOC107814043, LOC107814095, LOC107814246, LOC107814251, LOC107814257, LOC107814486, LOC107814533, LOC107814555, LOC107814569, LOC107814588, LOC107814725, LOC107814736, LOC107814767, LOC107814800, LOC107814894, LOC107814913, LOC107814985, LOC107814988, LOC107815022, LOC107815204, LOC107815235, LOC107815236, LOC107815244, LOC107815350, LOC107815686,
LOC107815712, LOC107815719, LOC107815746, LOC107815747, LOC107815749, LOC107815834, LOC107815913, LOC107815962, LOC107816014, LOC107816106, LOC107816199, LOC107816205, LOC107816235, LOC107816274, LOC107816295, LOC107816352, LOC107816434, LOC107816469, LOC107816543, LOC107816554, LOC107816638, LOC107816757, LOC107816877, LOC107816898, LOC107816985,
LOC107817083, LOC107817177, LOC107817297, LOC107817298, LOC107817299, LOC107817378, LOC107817453, LOC107817538, LOC107817559, LOC107817592, LOC107817597, LOC107817780, LOC107817867, LOC107817952, LOC107817985, LOC107818144, LOC107818358, LOC107818431, LOC107818498, LOC107818528, LOC107818776, LOC107818981, LOC107818990, LOC107819026, LOC107819094,
LOC107819217, LOC107819356, LOC107819379, LOC107819410, LOC107819684, LOC107819725, LOC107819841, LOC107819982, LOC107820076, LOC107820278, LOC107820355, LOC107820491, LOC107820515, LOC107820576, LOC107820634, LOC107820637, LOC107820838, LOC107820952, LOC107820971, LOC107821026, LOC107821170, LOC107821193, LOC107821375, LOC107821424, LOC107821441,
LOC107821532, LOC107821625, LOC107821662, LOC107821671, LOC107821691, LOC107821873, LOC107822011, LOC107822096, LOC107822097, LOC107822112, LOC107822218, LOC107822279, LOC107822293, LOC107822302, LOC107822320, LOC107822353, LOC107822618, LOC107822720, LOC107822731, LOC107822746, LOC107822785, LOC107823035, LOC107823234, LOC107823321, LOC107823343,
LOC107823354, LOC107823374, LOC107823375, LOC107823409, LOC107823534, LOC107823541, LOC107823556, LOC107823558, LOC107823699, LOC107823718, LOC107823781, LOC107824025, LOC107824026, LOC107824078, LOC107824137, LOC107824143, LOC107824331, LOC107824364, LOC107824435, LOC107824492, LOC107824598, LOC107824746, LOC107824834, LOC107824920, LOC107825038,
LOC107825171, LOC107825283, LOC107825291, LOC107825310, LOC107825335, LOC107825414, LOC107825444, LOC107825488, LOC107825577, LOC107825602, LOC107825619, LOC107825851, LOC107825878, LOC107826039, LOC107826086, LOC107826095, LOC107826360, LOC107826385, LOC107826460, LOC107826494, LOC107826541, LOC107826622, LOC107826623, LOC107826675, LOC107826699,
LOC107826815, LOC107827087, LOC107827107, LOC107827295, LOC107827441, LOC107827443, LOC107827624, LOC107827678, LOC107827710, LOC107827799, LOC107827869, LOC107827887, LOC107827896, LOC107827902, LOC107827915, LOC107827917, LOC107827973, LOC107828022, LOC107828068, LOC107828069, LOC107828084, LOC107828127, LOC107828139, LOC107828225, LOC107828339,
LOC107828365, LOC107828395, LOC107828459, LOC107828470, LOC107828481, LOC107828584, LOC107828619, LOC107828625, LOC107828876, LOC107828882, LOC107828942, LOC107829101, LOC107829122, LOC107829299, LOC107829485, LOC107829508, LOC107829767, LOC107829777, LOC107829805, LOC107830106, LOC107830110, LOC107830203, LOC107830605, LOC107830610, LOC107830708,
LOC107830732, LOC107831028, LOC107831215, LOC107831284, LOC107831402, LOC107831673, LOC107831713, LOC107831716, LOC107831725, LOC107831795, LOC107832024, LOC107832071, LOC107832157, LOC107832163, LOC107832204, LOC107832298, LOC107832446, LOC107832561, LOC107832657, LOC107832680, LOC107832753, LOC107832755, nad1, orf131b, orf159a,
TRNAE-UUC, TRNAF-GAA, TRNAG-UCC, TRNAI-AAU, TRNAI-UAU, TRNAK-CUU, TRNAK-UUU, TRNAL-UAG, TRNAN-GUU, TRNAP-UGG, TRNAR-ACG, TRNAW-CCA
